Organism: Magnolia biondii
Source: MapMan bin assignment (PLAZA 5.0)

Genes assigned to this bin (1):
- MBI16_g19591_MAGBIO

MapMan bin: Protein biosynthesis > organelle machinery > mitochondrial ribosome > small ribosomal subunit proteome > component mtRPS9
Identifier: 17.7.1.2.7
Parent bin: Protein biosynthesis > organelle machinery > mitochondrial ribosome > small ribosomal subunit proteome
